Streptococcus thermophilus CBC-S77: enzymatic reactions outside pathways, EC 4.2

Source: Streptococcus_thermophilus_CBC_S77_PGDB

Reactions:
- (1S,2R)-1-C-(indol-3-yl)glycerol 3-phosphate + L-serine => L-tryptophan + H2O + D-glyceraldehyde 3-phosphate (EC 4.2.1.20; TRYPSYN-RXN)
   enzyme: Tryptophan synthase alpha chain, encoded by trpA (NDNNOAAD_01007)
   enzyme: Tryptophan synthase beta chain, encoded by trpB (NDNNOAAD_01008)
- an L-cysteinyl-[tRNAPro] + H2O => a tRNAPro + L-cysteine + H+ (EC 4.2.99; RXN-21077)
   enzyme: Cys-tRNA(Pro)/Cys-tRNA(Cys) deacylase YbaK, encoded by ybaK (NDNNOAAD_00176)
- an L-alanyl-[tRNAPro] + H2O => a tRNAPro + L-alanine + H+ (EC 4.2.99; RXN-21072)
   enzyme: Cys-tRNA(Pro)/Cys-tRNA(Cys) deacylase YbaK, encoded by ybaK (NDNNOAAD_00176)
- a DNA containing an apurinic/apyrimidinic site => a DNA with 3'-terminal unsaturated sugar + a 5'-phospho-[DNA] + H+ (EC 4.2.99.18; 4.2.99.18-RXN)
   enzyme: Ultraviolet N-glycosylase/AP lyase, encoded by pdg (NDNNOAAD_01459)
- hydrogencarbonate + H+ <=> CO2 + H2O (EC 4.2.1.1; RXN0-5224)
   enzyme: Carbonic anhydrase, encoded by cah (NDNNOAAD_01748)
   enzyme: Beta-carbonic anhydrase 1, encoded by mtcA1 (NDNNOAAD_00839)
- (R)-10-Hydroxystearate => oleate + H2O (EC 4.2.1.53; OLEATE-HYDRATASE-RXN)
   enzyme: Oleate hydratase, encoded by sph (NDNNOAAD_00080)
- a nascent peptidoglycan (meso-DAP containing) => a nascent peptidoglycan (meso-DAP containing) with GlcNAc non-reducing terminus + a mature peptidoglycan (with L-alanyl-γ-D-glutamyl-meso-2,6-diaminopimeloyl-D-alanine tetrapeptide) (EC 4.2.2; RXN-17393)
   enzyme: Endolytic murein transglycosylase, encoded by mltG (NDNNOAAD_01448)
- a nascent peptidoglycan dimer (generic) => a lipid II + a β-D-GlcNAc-(1→4)-N-acetyl-1,6-anhydromuramyl-pentapeptide (EC 4.2.2; RXN0-5190)
   enzyme: Endolytic murein transglycosylase, encoded by mltG (NDNNOAAD_01448)
- a mature peptidoglycan (meso-DAP containing) => a mature peptidoglycan (meso-DAP containing) + GlcNAc-1,6-anhMurNAc-L-Ala-γ-D-Glu-DAP-D-Ala (EC 4.2.2; RXN-17391)
   enzyme: Endolytic murein transglycosylase, encoded by mltG (NDNNOAAD_01448)
- a peptidoglycan internal segment (with L-alanyl-γ-D-glutamyl-meso-2,6-diaminopimeloyl-D-alanine tetrapeptide) => a mature peptidoglycan (with L-alanyl-γ-D-glutamyl-meso-2,6-diaminopimeloyl-D-alanine tetrapeptide) + a mature peptidoglycan (with L-alanyl-γ-D-glutamyl-meso-2,6-diaminopimeloyl-D-alanine tetrapeptide) (non-reducing terminus) (EC 4.2.2; RXN-17392)
   enzyme: Endolytic murein transglycosylase, encoded by mltG (NDNNOAAD_01448)
- citrate <=> D-threo-isocitrate (EC 4.2.1.3; RXN-14047)
   enzyme: Aconitate hydratase A, encoded by citB (NDNNOAAD_00736)
- 4-imidazolone-5-propanoate <=> urocanate + H2O (EC 4.2.1.49; UROCANATE-HYDRATASE-RXN)
   enzyme: Urocanate hydratase, encoded by hutU (NDNNOAAD_00403)
- (2R,3S)-3-isopropylmalate <=> (2S)-2-isopropylmalate (EC 4.2.1.33; RXN-13163)
   enzyme: 3-isopropylmalate dehydratase large subunit, encoded by leuC (NDNNOAAD_01478)
   enzyme: 3-isopropylmalate dehydratase small subunit, encoded by leuD (NDNNOAAD_01479)
- (3S)-3-hydroxy-L-arginine <=> (2S,3R)-capreo-mycidine 5 + H2O + H+ (EC 4.2.1.145; RXN-14636)
   enzyme: Capreomycidine synthase, encoded by vioD (NDNNOAAD_00046)
